MapMan bin: Protein homeostasis > protein quality control > ER Quality Control (ERQC) machinery > BiP chaperone system > ERdj3B-BiP-SDF2 chaperone complex
Species: Brassica rapa
Database: MapMan bin assignment (PLAZA 5.0)
Identifier: 19.1.1.2.1
Parent bin: Protein homeostasis > protein quality control > ER Quality Control (ERQC) machinery > BiP chaperone system
Child terms with annotated genes: Protein homeostasis > protein quality control > ER Quality Control (ERQC) machinery > BiP chaperone system > ERdj3B-BiP-SDF2 chaperone complex > chaperone component BiP (3); Protein homeostasis > protein quality control > ER Quality Control (ERQC) machinery > BiP chaperone system > ERdj3B-BiP-SDF2 chaperone complex > co-chaperone component ERdj3a (3); Protein homeostasis > protein quality control > ER Quality Control (ERQC) machinery > BiP chaperone system > ERdj3B-BiP-SDF2 chaperone complex > component SDF2 (3)

Protein homeostasis > protein quality control > ER Quality Control (ERQC) machinery > BiP chaperone system > ERdj3B-BiP-SDF2 chaperone complex > chaperone component BiP (3):
- BraA04t16127Z
- BraA06t23323Z
- BraA06t24022Z

Protein homeostasis > protein quality control > ER Quality Control (ERQC) machinery > BiP chaperone system > ERdj3B-BiP-SDF2 chaperone complex > co-chaperone component ERdj3a (3):
BraA04t15780Z BraA07t30248Z BraA09t40860Z

Protein homeostasis > protein quality control > ER Quality Control (ERQC) machinery > BiP chaperone system > ERdj3B-BiP-SDF2 chaperone complex > component SDF2 (3):
- BraA04t17546Z
- BraA09t40990Z
- BraA10t44716Z
